Target: Ptprj
Organism: Mus musculus (translated from human by orthology)
Evidence: text mining, prediction, high-throughput screens or automatic expansion of pathway diagrams; not curated as such by hand
Identifier: E9Q4S7

Text-mined or predicted regulation:
- Ar (Androgen receptor) regulates transcription of Ptprj [HTRIdb, ReMap, DoRothEA confidence D; PMID 20610535]
- Nr5a1 (Steroidogenic factor 1) induces transcription of Ptprj [ExTRI; PMID 1732738]
- Sp1 induces transcription of Ptprj [ExTRI; PMID 17705132]
- Tbx21 (T-box transcription factor TBX21) induces transcription of Ptprj [ExTRI; PMID 21690296]
- Transcription factors without a cited paper, each regulates transcription of Ptprj: Adnp, Atf1, Bcl6, Bmal1, Creb3, Elf3, Epas1, Erg, Esrra, Etv1, Foxm1, Grhl2, Hif1a, Irf1, Irf9, Jun, Junb, Klf4, Klf6, Nfe2, Nfe2l1, Nfic, Nfkb2, Nr5a2, Pbx2, Pknox1, Runx1, Runx2, Runx3, Smad3, Sox10, Spib, Tcf12, Zeb2, Zfp273, Zfp457, Zfp58, Zfp595, Zfp708, Zfp738, Zfp85, Zkscan1, Znf143, Znf24, Znf318, Znf728 [ReMap, DoRothEA confidence D]; Bhlhe22 [JASPAR, ReMap, DoRothEA confidence C]; Cebpa, Ctcf, Egr1, Ets1, Fos, Foxp1, Gata2, Hnf4a, Prdm14 [PAZAR, DoRothEA confidence D]; Esr1 [ENCODE-proximal, PAZAR, ReMap, DoRothEA confidence B]; Foxa1 [ARACNe-GTEx, PAZAR, DoRothEA confidence D]; Gata3, Mitf, Stat1, Tfap2c [PAZAR, ReMap, DoRothEA confidence B]; Ikzf1 [ARACNe-GTEx, ReMap, DoRothEA confidence C]; Nr3c1 [ENCODE-proximal, HOCOMOCO, JASPAR, ReMap, DoRothEA confidence C]; Pgr, Tead4 [HOCOMOCO, ReMap, DoRothEA confidence C]; Spi1 [ARACNe-GTEx, PAZAR, ReMap, DoRothEA confidence B]